Protein homeostasis > autophagy > nucleation complexes > phosphatidylinositol 3-kinase component VPS34/PI3K
Spirodela polyrhiza, MapMan bin assignment (MapMan store resource 545)

Identifier: 19.3.2.1
Parent bin: Protein homeostasis > autophagy > nucleation complexes

Genes assigned to this bin (1):
- spipo19g0014700
